soybean saponin I biosynthesis

Organism: Anacardium occidentale
Source: CashewCyc enzyme list, placed on PMN pathways by enzyme name (computationally predicted pathway/genome database)

Reactions in order:
1. (3S)-2,3-epoxy-2,3-dihydrosqualene => β-amyrin (EC 5.4.99.39; RXN-7570)
   enzyme: beta-amyrin synthase, encoded by Anaoc.0005s1125, Anaoc.0007s1022, Anaoc.0007s1021, Anaoc.0753s0002, Anaoc.0753s0005, Anaoc.0753s0006, Anaoc.0753s0007, Anaoc.0753s0008, Anaoc.0753s0009, Anaoc.0005s1126, Anaoc.0005s1127, Anaoc.0005s1124
2. β-amyrin + a reduced two electron carrier + dioxygen => 24-hydroxy-β-amyrin + an oxidized electron carrier + H2O (EC 1.14.99.43; RXN-8082)
   enzyme: beta-amyrin-hydroxylase, encoded by Anaoc.0015s0644
3. H+ + 24-hydroxy-β-amyrin + NADPH + dioxygen => soyasapogenol B + NADP+ + H2O (EC 1.14.13; RXN-8085)
   no enzyme is linked to this step in the database
4. H+ + β-amyrin + NADPH + dioxygen => sophoradiol + NADP+ + H2O (EC 1.14.13; RXN-8083)
   no enzyme is linked to this step in the database
   follows step 1
5. sophoradiol + a reduced two electron carrier + dioxygen => soyasapogenol B + an oxidized electron carrier + H2O (EC 1.14.99.43; RXN-8084)
   enzyme: sophoradiol 24-hydroxylase, encoded by Anaoc.0015s0644
6. UDP-α-D-glucuronate + soyasapogenol B => H+ + UDP + soyasapogenol B-3-O-β-glucuronide (EC 2.4.1.262; RXN-8086)
   no enzyme is linked to this step in the database
   follows step 3
7. UDP-α-D-galactose + soyasapogenol B-3-O-β-glucuronide => H+ + UDP + soyasaponin III (EC 2.4.1.272; RXN-12319)
   no enzyme is linked to this step in the database
8. UDP-β-L-rhamnose + soyasaponin III => H+ + UDP + soyasaponin I (EC 2.4.1.273; RXN-12320)
   enzyme: soyasaponin III rhamnosyltransferase, encoded by Anaoc.0003s1768, Anaoc.0011s0042, Anaoc.0016s0841, Anaoc.0011s0043, Anaoc.0016s0842, Anaoc.0016s0843, Anaoc.0013s0755

Genes (20): Anaoc.0005s1125, Anaoc.0007s1022, Anaoc.0007s1021, Anaoc.0753s0002, Anaoc.0753s0005, Anaoc.0753s0006, Anaoc.0753s0007, Anaoc.0753s0008, Anaoc.0753s0009, Anaoc.0005s1126, Anaoc.0005s1127, Anaoc.0005s1124, Anaoc.0015s0644, Anaoc.0003s1768, Anaoc.0011s0042, Anaoc.0016s0841, Anaoc.0011s0043, Anaoc.0016s0842, Anaoc.0016s0843, Anaoc.0013s0755

Identifier: PWY-5203
Pathway class: Triterpenoid Biosynthesis
Linked pathways: (3S)-2,3-epoxy-2,3-dihydrosqualene -> α-amyrin biosynthesis -> lupeol biosynthesis -> epoxysqualene biosynthesis
Evidence in the reference record: computational

Summary (from the reference record of this pathway):
General background: Saponins are glycosides of triterpenoid (this pathway) or steroidal aglycones (phytosterol biosynthesis (plants)) with a varying number of sugar side chains. Saponins are especially enriched in plant epidermal cells forming a protective surfactant that forms a soapy froth when mixed with water [PMID 12188349]. Found among a wide variety of plants legumes constitute a major source of saponins [PMID 12644640]. The saponins isolated from soybean and other legumes, also referred to as soyasaponins, are derived from triterpenoid aglycones such as soyasapogenol A, B, E, medicagenic acid, hederagenin and bayogenin which have been identified through metabolic profiling [PMID 11830145]. Saponins possess a number of biological activities that have been intensively investigated over the last few decades. Extracts of plants rich on saponins have been demonstrated to have allelopathic, antiflammatory, hemolytic, cholesterol lowering [PMID 10540988] and anticancer properties [PMID 15134504] but are also known to reduce the digestibility in ruminants [PMID 8726748] [PMID 10552705] and to be generally toxic to cold blooded animals and insects. The diversity in conjugation of saponins increases the biological activity of those compounds compared to their aglycone (sapogenin) complements [PMID 11344312]. In addition, saponin has been successfully tested as a cleaning agent for remediation of heavy metal contaminated soils [PMID 12365835]. However, the physiological significance of saponins in plants remains poorly understood and requires further research. About the pathway: The first committed step in the biosynthesis of triterpenoid saponins is the cyclization of 2,3-oxidosqualene, a common intermediate in the biosynthesis of terpenoids that marks both a branching point for phytosterols and triterpenoid biosyntheses [PMID 11510484] and primary (sterols) and secondary (triterpenoids) metabolism [PMID 9746369]. The reaction is carried out by a specific oxidosqualene cyclase (OSC), i.e. β-amyrin synthase (bAS) that catalyzes the formation of β-amyrin and is inducible upon treatment with methyljasmonate [PMID 12721381]. β-amyrin is the central compound that represents another branch point in the saponin biosynthesis and can be converted into at least five different triterpenoid aglycones in legumes [PMID 12492844].The cyclization of 2,3-oxidosqualene can generate more than 80 different skeleton types leading to tetra- and pentacyclic compounds via multiple (8-10) asymmetric centres in one single enzymatic step [PMID 14751299]. That clearly indicates the high stereospecificity of the enzyme involved in a series of intermediate reactions which mechanism has been thoroughly investigated [PMID 9746369]. The further decoration of β-amyrin towards the synthesis of soyasaponins involves hydroxylation and glycosylation reactions. In analogy to a series of similar oxidative reactions involved in the biosynthesis of brassinosteroids (brassinosteroid biosynthesis I, brassinosteroid biosynthesis II) the involvement of cytochrome P450 dependent monooxygenases have been expected for the formation of soysaponin [PMID 12644640] [PMID 14751299]. Just recently the characterization of a 24-hydroxylase being able to hydroxylate both β-amyrin to form olean-12-ene-3beta,24-diol and sophoradiol to generate soyasapogenol B has been reported [PMID 16478469]. The other steps of the pathway (C-22-hydroxylation) leading to soyasapogenol and/or relevant intermediates are also anticipated to be carried out by cytochrome P450's. The remaining reaction of the pathway concerns the attachment of glucuronic acid to the sapogenin leading to the formation of soyasapogenol B-3-O-β-glucuronide, the first step in a series of glycosylations that have not yet been experimentally distinguished. The catalyzing enzyme UDP-glucuronic acid:soyasapogenol glucuronosyltransferase (UGASGT) has been isolated from Glycine max and remains so far the only characterized glycosylation enzyme in the saponin biosynthesis [PMID 12172845].
